A KEGG organism pathway
Organism: Rhodoblastus sp. SSC7 (Prokaryotes > Bacteria > Alphaproteobacteria > Rhodoblastus)
Derived from the reference map by orthology, which does not show that the pathway is active here.
Only part of this genome's gene assignments is listed here.

[Reactions]
* 2,4-Diamino-6-nitrotoluene <=> 2,4-Diamino-6-hydroxylaminotoluene (R08034, EC 1.2.7.1). Catalysed by pyruvate ferredoxin oxidoreductase alpha subunit: porA (HZY79_03645); pyruvate ferredoxin oxidoreductase beta subunit: HZY79_03650; pyruvate ferredoxin oxidoreductase gamma subunit: HZY79_03640.

Name of this pathway: Nitrotoluene degradation - Rhodoblastus sp. SSC7
KEGG pathway rhj00633
Class: Metabolism > Xenobiotics biodegradation and metabolism
